Valine, leucine and isoleucine degradation - Photobacterium damselae subsp. damselae
KEGG pathway pds00280
Organism: Photobacterium damselae subsp. damselae (Prokaryotes > Bacteria > other Gammaproteobacteria > Photobacterium)
Genes are placed on KEGG's reference pathway by orthology. The organism may not use every step.
Class: Metabolism > Amino acid metabolism

Reactions
* L-Leucine <=> 4-Methyl-2-oxopentanoate. L-Leucine + 2-Oxoglutarate <=> 4-Methyl-2-oxopentanoate + L-Glutamate (R01090, EC 2.6.1.42). Catalysed by branched-chain amino acid aminotransferase: CAY62_14360.
* Enzyme N6-(dihydrolipoyl)lysine => Enzyme N6-(lipoyl)lysine. Enzyme N6-(dihydrolipoyl)lysine + NAD+ <=> Enzyme N6-(lipoyl)lysine + NADH + H+ (R07618, EC 1.8.1.4). Catalysed by dihydrolipoyl dehydrogenase: CAY62_12195, CAY62_13200.
* 2-Methylbut-2-enoyl-CoA => (2S,3S)-3-Hydroxy-2-methylbutanoyl-CoA. (2S,3S)-3-Hydroxy-2-methylbutanoyl-CoA <=> 2-Methylbut-2-enoyl-CoA + H2O (R04204, EC 4.2.1.17). Catalysed by 3-hydroxyacyl-CoA dehydrogenase / enoyl-CoA hydratase / 3-hydroxybutyryl-CoA epimerase: CAY62_03745; 3-hydroxyacyl-CoA dehydrogenase / enoyl-CoA hydratase / 3-hydroxybutyryl-CoA epimerase / enoyl-CoA isomerase: CAY62_14080.
* (2S,3S)-3-Hydroxy-2-methylbutanoyl-CoA <=> 2-Methylacetoacetyl-CoA. (2S,3S)-3-Hydroxy-2-methylbutanoyl-CoA + NAD+ <=> 2-Methylacetoacetyl-CoA + NADH + H+ (R04203, EC 1.1.1.35). Catalysed by 3-hydroxyacyl-CoA dehydrogenase / enoyl-CoA hydratase / 3-hydroxybutyryl-CoA epimerase: CAY62_03745; 3-hydroxyacyl-CoA dehydrogenase / enoyl-CoA hydratase / 3-hydroxybutyryl-CoA epimerase / enoyl-CoA isomerase: CAY62_14080.
* 2-Methylacetoacetyl-CoA => Propanoyl-CoA + Acetyl-CoA. Propanoyl-CoA + Acetyl-CoA <=> CoA + 2-Methylacetoacetyl-CoA (R00927, EC 2.3.1.16). Catalysed by acetyl-CoA acyltransferase: CAY62_03740, CAY62_14085.
* Acetyl-CoA <=> Acetoacetyl-CoA. 2 Acetyl-CoA <=> CoA + Acetoacetyl-CoA (R00238, EC 2.3.1.16, 2.3.1.9). Catalysed by acetyl-CoA C-acetyltransferase: CAY62_04600; acetyl-CoA acyltransferase: CAY62_03740, CAY62_14085.
* 2-Methylprop-2-enoyl-CoA => (S)-3-Hydroxyisobutyryl-CoA. 2-Methylprop-2-enoyl-CoA + H2O <=> (S)-3-Hydroxyisobutyryl-CoA (R04224, EC 4.2.1.17). Catalysed by 3-hydroxyacyl-CoA dehydrogenase / enoyl-CoA hydratase / 3-hydroxybutyryl-CoA epimerase: CAY62_03745; 3-hydroxyacyl-CoA dehydrogenase / enoyl-CoA hydratase / 3-hydroxybutyryl-CoA epimerase / enoyl-CoA isomerase: CAY62_14080.
* 3-Methylcrotonyl-CoA <=> 3-Hydroxyisovaleryl-CoA. 3-Hydroxyisovaleryl-CoA <=> 3-Methylcrotonyl-CoA + H2O (R04137, EC 4.2.1.17). Catalysed by 3-hydroxyacyl-CoA dehydrogenase / enoyl-CoA hydratase / 3-hydroxybutyryl-CoA epimerase: CAY62_03745; 3-hydroxyacyl-CoA dehydrogenase / enoyl-CoA hydratase / 3-hydroxybutyryl-CoA epimerase / enoyl-CoA isomerase: CAY62_14080.
* L-Valine <=> 3-Methyl-2-oxobutanoic acid. L-Valine + 2-Oxoglutarate <=> 3-Methyl-2-oxobutanoic acid + L-Glutamate (R01214, EC 2.6.1.42). Catalysed by branched-chain amino acid aminotransferase: CAY62_14360.
* L-Isoleucine <=> (S)-3-Methyl-2-oxopentanoic acid. L-Isoleucine + 2-Oxoglutarate <=> (S)-3-Methyl-2-oxopentanoic acid + L-Glutamate (R02199, EC 2.6.1.42). Catalysed by branched-chain amino acid aminotransferase: CAY62_14360.
